Glycerol fermentation in Nadsonia fulvescens var. elongata DSM 6958

Class: Polyol metabolism. Proteins placed by automatic annotation (unreviewed entries).

Sub-pathway: glycerone phosphate from glycerol (oxidative route)
Step 2 of 2: glycerone kinase (EC 2.7.1.29); triokinase (EC 2.7.1.28). Genes: NADFUDRAFT_83482 (A0A1E3PGZ4)
  dihydroxyacetone + ATP = dihydroxyacetone phosphate + ADP + H(+) [RHEA:15773]
  D-glyceraldehyde + ATP = D-glyceraldehyde 3-phosphate + ADP + H(+) [RHEA:13941]
